MapMan bin: Cellular respiration > oxidative phosphorylation > NADH dehydrogenase complex > non-core modules > alpha subcomplex
Species: Sorghum bicolor
Database: MapMan bin assignment (PLAZA 5.0)
Identifier: 2.4.1.4.1
Parent bin: Cellular respiration > oxidative phosphorylation > NADH dehydrogenase complex > non-core modules
Child terms with annotated genes: Cellular respiration > oxidative phosphorylation > NADH dehydrogenase complex > non-core modules > alpha subcomplex > component NDUFA1 (1); Cellular respiration > oxidative phosphorylation > NADH dehydrogenase complex > non-core modules > alpha subcomplex > component NDUFA13 (1); Cellular respiration > oxidative phosphorylation > NADH dehydrogenase complex > non-core modules > alpha subcomplex > component NDUFA2 (1); Cellular respiration > oxidative phosphorylation > NADH dehydrogenase complex > non-core modules > alpha subcomplex > component NDUFA3 (2); Cellular respiration > oxidative phosphorylation > NADH dehydrogenase complex > non-core modules > alpha subcomplex > component NDUFA5 (1); Cellular respiration > oxidative phosphorylation > NADH dehydrogenase complex > non-core modules > alpha subcomplex > component NDUFA6 (1); Cellular respiration > oxidative phosphorylation > NADH dehydrogenase complex > non-core modules > alpha subcomplex > component NDUFA7 (1); Cellular respiration > oxidative phosphorylation > NADH dehydrogenase complex > non-core modules > alpha subcomplex > component NDUFA8 (1); Cellular respiration > oxidative phosphorylation > NADH dehydrogenase complex > non-core modules > alpha subcomplex > component NDUFA9 (1); Cellular respiration > oxidative phosphorylation > NADH dehydrogenase complex > non-core modules > alpha subcomplex > component NDUFA12 (1)

Cellular respiration > oxidative phosphorylation > NADH dehydrogenase complex > non-core modules > alpha subcomplex > component NDUFA1 (1):
- LOC8064148 (NADH dehydrogenase [ubiquinone] 1 alpha subcomplex subunit 1)

Cellular respiration > oxidative phosphorylation > NADH dehydrogenase complex > non-core modules > alpha subcomplex > component NDUFA13 (1):
- LOC8081898 (NADH dehydrogenase [ubiquinone] 1 alpha subcomplex subunit 13-B)

Cellular respiration > oxidative phosphorylation > NADH dehydrogenase complex > non-core modules > alpha subcomplex > component NDUFA2 (1):
- LOC8072704 (NADH dehydrogenase [ubiquinone] 1 alpha subcomplex subunit 2)

Cellular respiration > oxidative phosphorylation > NADH dehydrogenase complex > non-core modules > alpha subcomplex > component NDUFA3 (2):
- LOC8061084 (uncharacterized LOC8061084)
- LOC8069766 (uncharacterized LOC8069766)

Cellular respiration > oxidative phosphorylation > NADH dehydrogenase complex > non-core modules > alpha subcomplex > component NDUFA5 (1):
LOC8083716

Cellular respiration > oxidative phosphorylation > NADH dehydrogenase complex > non-core modules > alpha subcomplex > component NDUFA6 (1):
- LOC8069571 (NADH dehydrogenase [ubiquinone] 1 alpha subcomplex subunit 6)

Cellular respiration > oxidative phosphorylation > NADH dehydrogenase complex > non-core modules > alpha subcomplex > component NDUFA7 (1):
LOC8079238

Cellular respiration > oxidative phosphorylation > NADH dehydrogenase complex > non-core modules > alpha subcomplex > component NDUFA8 (1):
- LOC8084028 (NADH dehydrogenase [ubiquinone] 1 alpha subcomplex subunit 8-B)

Cellular respiration > oxidative phosphorylation > NADH dehydrogenase complex > non-core modules > alpha subcomplex > component NDUFA9 (1):
- LOC8055309 (NADH dehydrogenase [ubiquinone] 1 alpha subcomplex subunit 9, mitochondrial)

Cellular respiration > oxidative phosphorylation > NADH dehydrogenase complex > non-core modules > alpha subcomplex > component NDUFA12 (1):
- LOC110436296 (probable NADH dehydrogenase [ubiquinone] 1 alpha subcomplex subunit 12)
